Valine, leucine and isoleucine biosynthesis - Pseudomonas corrugata
KEGG pathway pcg00290
Organism: Pseudomonas corrugata (Prokaryotes > Bacteria > other Gammaproteobacteria > Pseudomonas)
The steps and any description are KEGG's general ones. This genome's genes are matched to them by orthology.
Only part of this genome's gene assignments is listed here.
Class: Metabolism > Amino acid metabolism

## Valine/isoleucine biosynthesis, pyruvate => valine / 2-oxobutanoate => isoleucine (module M00019, complete in this genome)
1) Pyruvate => (S)-2-Acetolactate. (S)-2-Acetolactate + CO2 <=> 2 Pyruvate (R00226, EC 2.2.1.6). Catalysed by acetolactate synthase I/III small subunit: ilvH (AXG94_10805).
2) (S)-2-Acetolactate <=> 3-Hydroxy-3-methyl-2-oxobutanoic acid. Reaction R05071.
3) 3-Hydroxy-3-methyl-2-oxobutanoic acid <=> (R)-2,3-Dihydroxy-3-methylbutanoate. Reaction R04440.
4) (R)-2,3-Dihydroxy-3-methylbutanoate => 3-Methyl-2-oxobutanoic acid. (R)-2,3-Dihydroxy-3-methylbutanoate <=> 3-Methyl-2-oxobutanoic acid + H2O (R04441, EC 4.2.1.9). Catalysed by dihydroxy-acid dehydratase: AXG94_13770.
5) 3-Methyl-2-oxobutanoic acid => L-Valine. L-Valine + 2-Oxoglutarate <=> 3-Methyl-2-oxobutanoic acid + L-Glutamate (R01214, EC 2.6.1.42). Catalysed by branched-chain amino acid aminotransferase: AXG94_04505.
6) New starting compound: 2-Oxobutanoate => (S)-2-Aceto-2-hydroxybutanoate. Pyruvate + 2-Oxobutanoate <=> (S)-2-Aceto-2-hydroxybutanoate + CO2 (R08648, EC 2.2.1.6). Catalysed by acetolactate synthase I/III small subunit: ilvH.
7) (S)-2-Aceto-2-hydroxybutanoate <=> (R)-3-Hydroxy-3-methyl-2-oxopentanoate. Reaction R05069.
8) (R)-3-Hydroxy-3-methyl-2-oxopentanoate <=> (R)-2,3-Dihydroxy-3-methylpentanoate. Reaction R05068.
9) (R)-2,3-Dihydroxy-3-methylpentanoate => (S)-3-Methyl-2-oxopentanoic acid. (R)-2,3-Dihydroxy-3-methylpentanoate <=> (S)-3-Methyl-2-oxopentanoic acid + H2O (R05070, EC 4.2.1.9). Catalysed by dihydroxy-acid dehydratase: AXG94_13770.
10) (S)-3-Methyl-2-oxopentanoic acid => L-Isoleucine. L-Isoleucine + 2-Oxoglutarate <=> (S)-3-Methyl-2-oxopentanoic acid + L-Glutamate (R02199, EC 2.6.1.42). Catalysed by branched-chain amino acid aminotransferase: AXG94_04505.

## Further reactions
  L-Threonine => 2-Oxobutanoate. L-Threonine <=> 2-Oxobutanoate + Ammonia (R00996, EC 4.3.1.19). Catalysed by threonine dehydratase: AXG94_16455.
  D-erythro-3-Methylmalate => 2-Oxobutanoate. 2-Oxobutanoate + CO2 + NADH + H+ <=> D-erythro-3-Methylmalate + NAD+ (R00994, EC 1.1.1.85). Catalysed by 3-isopropylmalate dehydrogenase: AXG94_06335.
  (2R,3S)-3-Isopropylmalate <=> (2S)-2-Isopropyl-3-oxosuccinate. (2R,3S)-3-Isopropylmalate + NAD+ <=> (2S)-2-Isopropyl-3-oxosuccinate + NADH + H+ (R04426, EC 1.1.1.85). Catalysed by 3-isopropylmalate dehydrogenase: AXG94_06335.
  3-Methyl-2-oxobutanoic acid <=> L-Valine. L-Valine + Pyruvate <=> 3-Methyl-2-oxobutanoic acid + L-Alanine (R01215, EC 2.6.1.66). Catalysed by alanine-synthesizing transaminase: AXG94_24100.
  L-Leucine <=> 4-Methyl-2-oxopentanoate. L-Leucine + 2-Oxoglutarate <=> 4-Methyl-2-oxopentanoate + L-Glutamate (R01090, EC 2.6.1.42). Catalysed by branched-chain amino acid aminotransferase: AXG94_04505.

## Modules complete in this genome
  Valine/isoleucine biosynthesis, pyruvate => valine / 2-oxobutanoate => isoleucine (M00019)
  Isoleucine biosynthesis, threonine => 2-oxobutanoate => isoleucine (M00570)
  Leucine biosynthesis, 2-oxoisovalerate => 2-oxoisocaproate (M00432)
